Organism: Tepidiforma thermophila. Proteins placed by automatic annotation (unreviewed entries).

Sub-pathway: (S)-tetrahydrodipicolinate from L-aspartate
Step 1 of 4: aspartate kinase (EC 2.7.2.4). Genes: A9A59_0382 (A0A2A9HB38)
  L-aspartate + ATP = 4-phospho-L-aspartate + ADP [RHEA:23776]
Step 2 of 4: aspartate-semialdehyde dehydrogenase (EC 1.2.1.11). Genes: asd (A9A59_1795, A0A2A9HHF0)
  L-aspartate 4-semialdehyde + phosphate + NADP(+) = 4-phospho-L-aspartate + NADPH + H(+) [RHEA:24284]
Step 3 of 4: 4-hydroxy-tetrahydrodipicolinate synthase (EC 4.3.3.7). Genes: dapA (A9A59_1067, A0A2A9HFD7)
  L-aspartate 4-semialdehyde + pyruvate = (2S,4S)-4-hydroxy-2,3,4,5-tetrahydrodipicolinate + H2O + H(+) [RHEA:34171]

Sub-pathway: DL-2,6-diaminopimelate from LL-2,6-diaminopimelate
Step 1 of 1: diaminopimelate epimerase (EC 5.1.1.7). Genes: dapF (A9A59_2201, A0A2A9HGL6)
  (2S,6S)-2,6-diaminopimelate = meso-2,6-diaminopimelate [RHEA:15393]

Sub-pathway: L-lysine from DL-2,6-diaminopimelate
Step 1 of 1: diaminopimelate decarboxylase (EC 4.1.1.20). Genes: lysA (A9A59_0428, A0A2A9HD42)
  meso-2,6-diaminopimelate + H(+) = L-lysine + CO2 [RHEA:15101]

Pathway: L-lysine biosynthesis via DAP pathway (amino-acid biosynthesis) in Tepidiforma thermophila.
